L-valine degradation in Myotis myotis

Class: Amino-acid degradation. Proteins placed by automatic annotation (unreviewed entries).

Member: 3-hydroxyisobutyrate dehydrogenase (EC 1.1.1.31). Genes: mMyoMyo1_006290 (A0A7J7V333)
  3-hydroxy-2-methylpropanoate + NAD(+) = 2-methyl-3-oxopropanoate + NADH + H(+) [RHEA:17681]
Member: 3-hydroxyisobutyryl-CoA hydrolase (EC 3.1.2.4). Genes: mMyoMyo1_006291 (A0A7J7WGZ4)
  3-hydroxy-2-methylpropanoyl-CoA + H2O = 3-hydroxy-2-methylpropanoate + CoA + H(+) [RHEA:20888]
